Cardiac muscle contraction - Nestor notabilis (Kea)
KEGG pathway nnt04260
Organism: Nestor notabilis (Kea) (Eukaryotes > Animals > Birds > Psittaciformes)
The steps and any description are KEGG's general ones. This genome's genes are matched to them by orthology.
Class: Organismal Systems > Circulatory system

Contraction of the heart is a complex process initiated by the electrical excitation of cardiac myocytes (excitation-contraction coupling, ECC). In cardiac myocytes, Ca2+ influx induced by activation of voltage-dependent L-type Ca channels (DHP receptors) upon membrane depolarization triggers the release of Ca2+ via Ca2+ release channels (ryanodine receptors) of sarcoplasmic reticulum (SR) through a Ca2+ -induced Ca release (CICR) mechanism. Ca2+ ions released via the CICR mechanism diffuse through the cytosolic space to contractile proteins to bind to troponinC resulting in the release of inhibition induced by troponinI. The Ca2+ binding to troponinC thereby triggers the sliding of thin and thick filaments, that is, the activation of a crossbridge and subsequent cardiac force development and/or cell shortening. Recovery occurs as Ca2+ is pumped out of the cell by the Na+/Ca2+ exchanger (NCX) or is returned to the sarcoplasmic reticulum (SR) by sarco(endo)plasmic Ca2+ -ATPase (SERCA) pumps on the non-junctional region of the SR.

Interactions and regulation (reference wiring, genes placed by orthology):
- Key: -> activation, -| inhibition, => induced expression, =| repressed expression, --- binding, -+- dissociation, ..> indirect effect, -/- lost interaction, ... state change.
- the complex of TRDN + ASPH --- 104402627 [CASQ2]
- Calcium cation --- TNNC1
- TNNC1 --- TNNT2
- TNNT2 --- 104410672 [TPM1] group (104410672 [TPM1], 104403220 [TPM2], 104402150 [TPM3], 104407718 [TPM4])
- 104410672 [TPM1] group --- ACTA1/104406869 [ACTC1]
- ACTA1/104406869 [ACTC1] --- MYL2 group (MYL2, MYL3, MYL4, 104402814 [MYH6_7])
- Calcium cation -+- TNNC1
- TNNT2 --- TNNC1
- ACTA1/104406869 [ACTC1] -+- MYL2 group

Genes:
- 104410749: LOW QUALITY PROTEIN: voltage-dependent L-type calcium channel subunit alpha-1C-like [K04850]
- CACNA1D (104405060): voltage-dependent L-type calcium channel subunit alpha-1D [K04851]
- CACNA1S (104413454): voltage-dependent L-type calcium channel subunit alpha-1S [K04857]
- CACNB2 (104411015): voltage-dependent L-type calcium channel subunit beta-2 isoform X1 [K04863]
- 104413858: voltage-dependent L-type calcium channel subunit beta-4 [K04865]
- CACNA2D1 (104402726): voltage-dependent calcium channel subunit alpha-2/delta-1 [K04858]
- CACNA2D4 (104406140): voltage-dependent calcium channel subunit alpha-2/delta-4 [K04861]
- CACNG1 (104407115): voltage-dependent calcium channel gamma-1 subunit [K04866]
- 104411483: voltage-dependent calcium channel gamma-2 subunit [K04867]
- 104413238: LOW QUALITY PROTEIN: voltage-dependent calcium channel gamma-3 subunit-like [K04868]
- CACNG4 (104401514): LOW QUALITY PROTEIN: voltage-dependent calcium channel gamma-4 subunit [K04869]
- CACNG5 (104399489): voltage-dependent calcium channel gamma-5 subunit [K04870]
- ASPH (104405881): aspartyl/asparaginyl beta-hydroxylase [K00476; EC 1.14.11.16]
- 104402627: calsequestrin-2 [K23445]
- TRDN (104409555): triadin [K23449]
- ATP2A2 (104409560): sarcoplasmic/endoplasmic reticulum calcium ATPase 2 [K05853; EC 7.2.2.10]
- 104409969: sarcoplasmic/endoplasmic reticulum calcium ATPase 3 [K05853; EC 7.2.2.10]
- TNNC1 (104413267): troponin C, slow skeletal and cardiac muscles [K05865]
- TNNT2 (104402221): LOW QUALITY PROTEIN: troponin T, cardiac muscle [K12045]
- 104410672: tropomyosin alpha-3 chain [K10373]
- 104403220: tropomyosin alpha-4 chain-like [K10374]
- 104402150: tropomyosin alpha-3 chain isoform X1 [K09290]
- 104407718: tropomyosin alpha-1 chain-like [K10375]
- ACTA1 (104404810): LOW QUALITY PROTEIN: actin, alpha skeletal muscle [K12314]
- 104406869: actin, alpha cardiac muscle 1 [K12314]
- 104402814: LOW QUALITY PROTEIN: myosin-6-like [K17751]
- MYL2 (104410426): myosin regulatory light chain 2, ventricular/cardiac muscle isoform [K10351]
- MYL3 (104399542): myosin light chain 3 [K12749]
- MYL4 (104408975): myosin light chain 4 [K12750]
- 104409442: cytochrome b-c1 complex subunit Rieske, mitochondrial [K00411; EC 7.1.1.8]
- 104407992: cytochrome b-c1 complex subunit 1, mitochondrial [K00414]
- 104399705: cytochrome b-c1 complex subunit 2, mitochondrial [K00415]
- 104401410: cytochrome b-c1 complex subunit 6, mitochondrial-like [K00416]
- 104401059: cytochrome b-c1 complex subunit 7 [K00417]
- 104405862: cytochrome b-c1 complex subunit 8 [K00418]
- 104399503: cytochrome b-c1 complex subunit 10 [K00420]
- 104403916: cytochrome c oxidase subunit 4 isoform 1, mitochondrial [K02263]
- 104405367: cytochrome c oxidase subunit 5A, mitochondrial [K02264]
- 104399605: cytochrome c oxidase subunit 6A1, mitochondrial [K02266]
- 104407608: cytochrome c oxidase subunit 6B1 [K02267]
- 104406564: cytochrome c oxidase subunit 6C [K02268]
- COX7A2L (104400818): cytochrome c oxidase subunit 7A-related protein, mitochondrial [K02270]
- 104408521: cytochrome c oxidase subunit 7A2, mitochondrial [K02270]
- 104399927: cytochrome c oxidase subunit 7B, mitochondrial [K02271]
- 104404498: cytochrome c oxidase subunit 7C, mitochondrial [K02272]
- 104403526: sodium/calcium exchanger 1 isoform X1 [K05849]
- SLC8A1 (104406315): sodium/calcium exchanger 1 [K05849]
- SLC9A7 (104403436): sodium/hydrogen exchanger 7 [K12041]
- SLC9A6 (104406813): sodium/hydrogen exchanger 6 [K12041]
- 104409512: sodium/potassium-transporting ATPase subunit alpha-1 [K01539; EC 7.2.2.13]
- ATP1B1 (104410280): sodium/potassium-transporting ATPase subunit beta-1 [K01540]
- ATP1B4 (104412201): protein ATP1B4 [K01540]
- ATP1B3 (104412209): sodium/potassium-transporting ATPase subunit beta-3 [K01540]
- FXYD2 (104410416): sodium/potassium-transporting ATPase subunit gamma [K01538]
- SLC9A1 (104411303): sodium/hydrogen exchanger 1 [K05742]
